External stimuli response > pathogen > effector-triggered immunity (ETI) network > EDS1-PAD4/SAG101 signalling heterodimers
Miscanthus sinensis, MapMan bin assignment (PLAZA 5.0)

Identifier: 26.9.2.4
Parent bin: External stimuli response > pathogen > effector-triggered immunity (ETI) network
Child terms with annotated genes: External stimuli response > pathogen > effector-triggered immunity (ETI) network > EDS1-PAD4/SAG101 signalling heterodimers > component EDS1 (3); External stimuli response > pathogen > effector-triggered immunity (ETI) network > EDS1-PAD4/SAG101 signalling heterodimers > component PAD4 (2)

External stimuli response > pathogen > effector-triggered immunity (ETI) network > EDS1-PAD4/SAG101 signalling heterodimers > component EDS1 (3):
- Misin04G177500
- Misin09G062700
- Misin10G056600

External stimuli response > pathogen > effector-triggered immunity (ETI) network > EDS1-PAD4/SAG101 signalling heterodimers > component PAD4 (2):
- Misin09G062700
- Misin10G056600
